Propanoyl-CoA degradation in Pontixanthobacter luteolus

Class: Metabolic intermediate metabolism. Proteins placed by automatic annotation (unreviewed entries).

Sub-pathway: succinyl-CoA from propanoyl-CoA
Step 1 of 3: propionyl-CoA carboxylase (EC 6.4.1.3). Genes: GRI43_05465 (A0A6I4UY62)
  propanoyl-CoA + hydrogencarbonate + ATP = (S)-methylmalonyl-CoA + ADP + phosphate + H(+) [RHEA:23720]
